Glycine biosynthesis in Halorientalis pallida

Class: Amino-acid biosynthesis. Proteins placed by automatic annotation (unreviewed entries).

Sub-pathway: glycine from L-serine
Step 1 of 1: glycine hydroxymethyltransferase (EC 2.1.2.1). Genes: glyA (EAF64_01510, A0A498L044)
  (6R)-5,10-methylene-5,6,7,8-tetrahydrofolate + glycine + H2O = (6S)-5,6,7,8-tetrahydrofolate + L-serine [RHEA:15481]
